One subsystem of EMBL GEMs Prauserella marina DSM 45268, a genome-scale metabolic model of Prauserella marina DSM 45268: 11 reactions and 5 genes.
The model file names no subsystems; reactions are grouped by the subsystem or pathway that their identifiers have in BiGG, VMH, KEGG or MetaCyc, so a group may be only a fragment of its pathway.

1. FASm220
   3 H+ + (S)-Methylmalonyl-CoA + 2 NADPH + Arachidic acid -> CO2 + CoA + H2O + 2 NADP+ + Methyl behenic acid  (cytosol)
   Genes: WP_091807576.1

2. FASm240
   3 H+ + (S)-Methylmalonyl-CoA + 2 NADPH + Methyl behenic acid -> CO2 + CoA + H2O + 2 NADP+ + Dimethyl lignoceric acid  (cytosol)
   Genes: WP_091807576.1

3. FASm260
   3 H+ + (S)-Methylmalonyl-CoA + 2 NADPH + Dimethyl lignoceric acid -> CO2 + CoA + H2O + 2 NADP+ + Tri-methyl hexacosanoate  (cytosol)
   Genes: WP_091807576.1

4. FASm280
   3 H+ + (S)-Methylmalonyl-CoA + 2 NADPH + Tri-methyl hexacosanoate -> CO2 + CoA + H2O + 2 NADP+ + Tetra-methyl octacosanoate  (cytosol)
   Genes: WP_091807576.1

5. PDIMAS
   2 H+ + 2 Tetra-methyl octacosanoate + Phthiocerol A -> 2 H2O + Phthiocerol dimycocerosate A (Mtb)  (cytosol)
   Genes: WP_091809445.1

6. GGLUCT2
   5 L Glutamyl L alanine -> L-Alanine + 5-Oxoproline  (cytosol)

7. ARACHTA
   Acyl carrier protein + Arachidyl coenzyme A <-> CoA + Eicosanoyl-ACP (n-C20:0)  (cytosol)

8. PREPTHS
   14 H+ + 2 Malonyl-CoA + 2 (S)-Methylmalonyl-CoA + 10 NADPH + Eicosanoyl-ACP (n-C20:0) -> 2 CO2 + 4 CoA + 5 H2O + 10 NADP+ + Phthiocerol precursor bound ACP  (cytosol)
   Genes: WP_091797658.1 and WP_091798012.1 and WP_091800906.1 and WP_091807576.1

9. PREPHACPH
   H2O + Phthiocerol precursor bound ACP -> Acyl carrier protein + H+ + Phthiocerol precursor  (cytosol)

10. PHTHDLS
   H+ + Phthiocerol precursor -> CO2 + Phthiodolone  (cytosol)

11. PHTHS
   S-Adenosyl-L-methionine + NADPH + Phthiodolone -> S-Adenosyl-L-homocysteine + NADP+ + Phthiocerol A  (cytosol)

Genes: WP_091807576.1, WP_091809445.1, WP_091797658.1, WP_091798012.1, WP_091800906.1

Subsystem: Membrane Metabolism